Csa07g039840 targets
Camelina sativa, PlantRegMap

Method: promoter motif matches that lie in conserved elements or pass the FunTFBS conservation filter

Targets with a functional binding site (FunTFBS) (81):
Csa00803s010, Csa01g009830, Csa01g015480, Csa01g017530, Csa01g038230, Csa02g011130, Csa02g037990, Csa03g002120, Csa03g002130, Csa03g005140, Csa03g014160, Csa03g018320, Csa03g027210, Csa03g027220, Csa04g053970, Csa04g053980, Csa04g055020, Csa04g055030, Csa04g056210, Csa04g065360, Csa05g006270, Csa05g009880, Csa05g009930, Csa05g012040, Csa05g012050,
Csa05g024070, Csa05g035010, Csa06g043960, Csa06g043970, Csa06g047700, Csa06g054390, Csa07g009930, Csa07g011190, Csa07g037480, Csa07g050480, Csa07g066170, Csa08g015940, Csa08g022670, Csa08g044900, Csa08g048920, Csa08g055540, Csa08g055550, Csa08g055560, Csa08g056300, Csa08g056660, Csa09g071120, Csa11g005770, Csa11g028390, Csa11g055780, Csa12g016520,
Csa12g016530, Csa12g016540, Csa13g002670, Csa13g022210, Csa13g025470, Csa13g052760, Csa14g002070, Csa14g038980, Csa15g017260, Csa15g017270, Csa15g024500, Csa15g030880, Csa15g048530, Csa15g082390, Csa16g009910, Csa16g057340, Csa17g001580, Csa17g001590, Csa17g020060, Csa17g043620, Csa17g050130, Csa18g012670, Csa18g039160, Csa19g012520, Csa19g012530,
Csa19g020670, Csa19g040710, Csa20g001350, Csa20g021360, Csa20g023620, Csa20g034540
